Riboflavin biosynthesis in Amycolatopsis cihanbeyliensis

Class: Cofactor biosynthesis. Proteins placed by automatic annotation (unreviewed entries).

Sub-pathway: 2-hydroxy-3-oxobutyl phosphate from D-ribulose 5-phosphate
Step 1 of 1: 3,4-dihydroxy-2-butanone-4-phosphate synthase (EC 4.1.99.12); GTP cyclohydrolase II (EC 3.5.4.25). Genes: ribBA (FB471_6052, A0A542CSU3)
  D-ribulose 5-phosphate = (2S)-2-hydroxy-3-oxobutyl phosphate + formate + H(+) [RHEA:18457]
  GTP + 4 H2O = 2,5-diamino-6-hydroxy-4-(5-phosphoribosylamino)-pyrimidine + formate + 2 phosphate + 3 H(+) [RHEA:23704]

Sub-pathway: 5-amino-6-(D-ribitylamino)uracil from GTP
Step 1 of 4: GTP cyclohydrolase II (EC 3.5.4.25). Genes: ribA (FB471_5828, A0A542CS86)
  GTP + 4 H2O = 2,5-diamino-6-hydroxy-4-(5-phosphoribosylamino)-pyrimidine + formate + 2 phosphate + 3 H(+) [RHEA:23704]
Step 2 of 4: diaminohydroxyphosphoribosylaminopyrimidine deaminase (EC 3.5.4.26); 5-amino-6-(5-phosphoribosylamino)uracil reductase (EC 1.1.1.193). Genes: FB471_6054 (A0A542CSU7)
  2,5-diamino-6-hydroxy-4-(5-phosphoribosylamino)-pyrimidine + H2O + H(+) = 5-amino-6-(5-phospho-D-ribosylamino)uracil + NH4(+) [RHEA:21868]
  5-amino-6-(5-phospho-D-ribitylamino)uracil + NADP(+) = 5-amino-6-(5-phospho-D-ribosylamino)uracil + NADPH + H(+) [RHEA:17845]

Sub-pathway: riboflavin from 2-hydroxy-3-oxobutyl phosphate and 5-amino-6-(D-ribitylamino)uracil
Step 1 of 2: 6,7-dimethyl-8-ribityllumazine synthase (EC 2.5.1.78). Genes: ribH (FB471_6051, A0A542CSX8)
  (2S)-2-hydroxy-3-oxobutyl phosphate + 5-amino-6-(D-ribitylamino)uracil = 6,7-dimethyl-8-(1-D-ribityl)lumazine + phosphate + 2 H2O + H(+) [RHEA:26152]

Not placed at a step:
Other members. Genes: FB471_4906 (A0A542DPQ4)
